Pyridoxal phosphate biosynthesis in Aurantimicrobium minutum KNC

Genome GCF_002355535.1 (Actinomycetota); 4 of 8 orthologous groups present.

- dxs, Deoxyxylulose-5-phosphate synthase (COG1154; EC 2.2.1.7): AUMI_RS02535 (WP_096380959.1, 648 aa)
- pdxH, Pyridoxine/pyridoxamine 5'-phosphate oxidase (COG0259; EC 1.4.3.5): AUMI_RS05240 (WP_096382119.1, 212 aa)
- SNZ1, Pyridoxal 5'-phosphate synthase subunit PdxS (COG0214; EC 4.3.3.6): AUMI_RS02615 (WP_096380987.1, 300 aa)
- SNZ2, Pyridoxal 5'-phosphate synthase subunit PdxT (glutamine amidotransferase) (COG0311; EC 4.3.3.6): AUMI_RS02620 (WP_231951858.1, 186 aa)
Not found in this genome: PdxB (COG1052), pdxA (COG1995), pdxJ (COG0854), pdxK (COG2240)
